Organism: Cicer arietinum

Inferred computationally, by protein orthology, from the curated rice pathway; names of forms and residue numbers follow that pathway's proteins.

Steps in order:

Step 1: geranylgeranyl diphosphate->syn-copalyl diphosphate
geranylgeranyl diphosphate → syn-copalyl diphosphate
Compartment: plastid stroma
Enzyme or catalyst: Homologues of ent-kaurene synthase (LOC_OS04G09900.1)
Where:
  geranylgeranyl diphosphate = 2-trans,6-trans,10-trans-geranylgeranyl diphosphate
  syn-copalyl diphosphate = 5alpha,9beta,10alpha-labda-8(20),13-dien-15-yl diphosphate
  Homologues of ent-kaurene synthase (LOC_OS04G09900.1) = any of Ca_07381, Ca_22085
Followed by: step 2

Step 2: syn-copalyl diphosphate->9beta-pimara-7,15-diene
syn-copalyl diphosphate → 9beta-pimara-7,15-diene
Compartment: plastid stroma
Enzyme or catalyst: Ca_23529
Followed by: step 3

Step 3: 9beta-pimara-7,15-diene->3beta-Hydroxy-9beta-pimara-7,15-diene-19,6beta-olide
9beta-pimara-7,15-diene → 3beta-Hydroxy-9beta-pimara-7,15-diene-19,6beta-olide
Compartment: plastid stroma
Enzyme or catalyst: Homologues of cytochrome P450 (LOC_OS04G10160.1), aromatase activity (EC 1.14.14.14)
Where:
  Homologues of cytochrome P450 (LOC_OS04G10160.1) = any of Ca_02056, Ca_02055, Ca_07435, Ca_26807, Ca_26094, Ca_22375, Ca_26092, Ca_02089, Ca_09697, Ca_02090, Ca_13871, Ca_26093, Ca_13863, Ca_02088, Ca_09699, Ca_13864
Followed by: step 4

Step 4: 3beta-Hydroxy-9beta-pimara-7,15-diene-19,6beta-olide->momilactone A
3beta-Hydroxy-9beta-pimara-7,15-diene-19,6beta-olide → momilactone A
Compartment: plastid stroma
Enzyme or catalyst: Homologues of sex determination protein tasselseed-2 (LOC_OS04G10010.1)
Where:
  Homologues of sex determination protein tasselseed-2 (LOC_OS04G10010.1) = any of Ca_00830, Ca_15171

Genes (21): Ca_00830, Ca_02055, Ca_02056, Ca_02088, Ca_02089, Ca_02090, Ca_07381, Ca_07435, Ca_09697, Ca_09699, Ca_13863, Ca_13864, Ca_13871, Ca_15171, Ca_22085, Ca_22375, Ca_23529, Ca_26092, Ca_26093, Ca_26094, Ca_26807

Pathway: Momilactone biosynthesis
Plant Reactome R-CAR-1119308; GO: diterpene phytoalexin biosynthetic process (GO:0051502)

Part of: Secondary metabolism